proanthocyanidins biosynthesis from flavanols

Organism: Citrus sinensis
Source: SweetorangeCyc enzyme list, placed on PMN pathways by enzyme name (computationally predicted pathway/genome database)

Reaction steps:
1. a (2R,3S,4S)-leucoanthocyanidin + 2-oxoglutarate + dioxygen => a (4S)- 2,3-dehydroflavan-3,4-diol + succinate + CO2 + H2O (EC 1.14.20.4; RXN-18348)
   enzyme: anthocyanidin synthase, encoded by ORANGE1.1G018466M.G, ORANGE1.1G017340M.G, ORANGE1.1G018097M.G, ORANGE1.1G017934M.G, ORANGE1.1G018369M.G
2. a (4S)- 2,3-dehydroflavan-3,4-diol + H+ => an anthocyanidin with a 3-hydroxy group + H2O (RXN-18349; spontaneous)
3. an anthocyanidin with a 3-hydroxy group + 2 NAD(P)H + H+ => a (2R,3R)-flavan-3-ol + 2 NAD(P)+ (EC 1.3.1.77; RXN-10693)
   enzyme: anthocyanidin reductase, encoded by ORANGE1.1G035985M.G, ORANGE1.1G038074M.G
4. a (2R,3R)-flavan-3-ol + UDP-α-D-glucose => a (2R,3R)-flavan-3-ol-3'-O-glucoside + UDP + H+ (EC 2.4.1; RXN-17698)
   no enzyme is linked to this step in the database
5. a (2R,3S,4S)-leucoanthocyanidin + NADPH + H+ => a (2R,3S)-flavan-3-ol + NADP+ + H2O (EC 1.17.1.3; RXN-10692)
   enzyme: leucoanthocyanidin reductase, encoded by ORANGE1.1G046137M.G
6. a (2R,3S)-flavan-3-ol + UDP-α-D-glucose => a (2R,3S)-flavan-3-ol-3'-O-glucoside + UDP + H+ (EC 2.4.1; RXN-17699)
   no enzyme is linked to this step in the database
7. a (2R,3R)-flavan-3-ol-3'-O-glucoside + a (2R,3S)-flavan-3-ol-3'-O-glucoside + dioxygen => a proanthocyanidin + 2 H2O + 2 β-D-glucopyranose (RXN-10691)
   no enzyme is linked to this step in the database
   follows step 4

Genes (8): ORANGE1.1G018466M.G, ORANGE1.1G017340M.G, ORANGE1.1G018097M.G, ORANGE1.1G017934M.G, ORANGE1.1G018369M.G, ORANGE1.1G035985M.G, ORANGE1.1G038074M.G, ORANGE1.1G046137M.G

Identifier: PWY-641
Pathway class: Proanthocyanidin Biosynthesis
Linked pathways: an anthocyanidin -> anthocyanin biosynthesis; (2R,3S,4S)-leucocyanidin -> leucopelargonidin and leucocyanidin biosynthesis; (2R,3S,4S)-leucopelargonidin -> leucopelargonidin and leucocyanidin biosynthesis
Evidence in the reference record: experimental
References: PMID 12376625, 12368498, 11549766, 11283341

Summary (from the reference record of this pathway):
Proanthocyanin biosynthesis occurs in Arabidopsis mainly in the seed coat. Proanthocyanidin is a condensed tannin, or polymeric flavonol.
